Organism: Chenopodium quinoa
Source: MapMan bin assignment (MapMan store resource 546)

Genes assigned to this bin (3):
- aur62024126-ra
- aur62005603-ra
- aur62005602-ra

MapMan bin: Protein biosynthesis > organelle machinery > plastidial ribosome biogenesis > plastidial ribosome-associated proteins > ribosome biogenesis factor (RsgA)
Identifier: 17.6.2.4.4
Parent bin: Protein biosynthesis > organelle machinery > plastidial ribosome biogenesis > plastidial ribosome-associated proteins
